# Protein biosynthesis > organelle machinery > plastidial ribosome > plastidial ribosome-associated proteins > ribosome biogenesis factor (RsgA)

Organism: Quercus lobata
Source: MapMan bin assignment (PLAZA 5.0)

Genes assigned to this bin (1):
- EMB1688 (Minichromosome maintenance (MCM2/3/5) family protein)

Identifier: 17.7.2.3.4
Parent bin: Protein biosynthesis > organelle machinery > plastidial ribosome > plastidial ribosome-associated proteins
